One subsystem of EMBL GEMs Myroides phaeus DSM 23313, a genome-scale metabolic model of Myroides phaeus DSM 23313: 3 reactions and 2 genes.
The model file names no subsystems; reactions are grouped by the subsystem or pathway that their identifiers have in BiGG, VMH, KEGG or MetaCyc, so a group may be only a fragment of its pathway.

1. Fatty acid  CoA ligase  hexadecanoate, EC 6.2.1.3
   ATP + CoA + Hexadecanoate (n-C16:0) => AMP + Palmitoyl-CoA (n-C16:0CoA) + Diphosphate  (cytosol)
   Genes: WP_090404646.1 or WP_090408340.1

2. Fatty acid  CoA ligase  hexadecenoate
   ATP + CoA + Hexadecenoate (n-C16:1) => AMP + Hexadecenoyl-CoA (n-C16:1CoA) + Diphosphate  (cytosol)
   Genes: WP_090404646.1

3. Fatty acid  CoA ligase  octadecenoate
   ATP + CoA + Octadecenoate (n-C18:1) => AMP + Octadecenoyl-CoA (n-C18:1CoA) + Diphosphate  (cytosol)
   Genes: WP_090404646.1

Genes: WP_090404646.1, WP_090408340.1

Subsystem: Fatty acid activation